AGORA2 Bifidobacterium breve ACS 071 V Sch8b: Valine, leucine, and isoleucine metabolism
Organism: Bifidobacterium breve ACS 071 V Sch8b
23 reactions and 19 genes.

reaction | equation | compartment | EC | gene rule | PMID
DHAD1: dihydroxy-acid dehydratase (2,3-dihydroxy-3-methylbutanoate) | (R)-2,3-Dihydroxy-3-methylbutanoate => 3-methyl-2-oxobutanoate + H2O | cytosol | 4.2.1.9 | 866777.3.460.peg | -
3MOBS: 3-methyl-2-oxobutanoate synthase | 3-Carboxy-3-hydroxy-4-methylpentanoate + CoA + H+ <=> 3-methyl-2-oxobutanoate + Acetyl-CoA + H2O | cytosol | 2.3.3.13, 4.1.3.12 | 866777.3.180.peg | -
VALTA: Valine Transaminase | 2-Oxoglutarate + L-valine <=> 3-methyl-2-oxobutanoate + L-glutamate | cytosol | 2.6.1.42, 2.6.1.6 | 866777.3.913_18.peg | -
VPAMTr: Valine-pyruvate aminotransferase, reversible | Pyruvate + L-valine <=> 3-methyl-2-oxobutanoate + L-alanine | cytosol | 2.6.1.66 | 866777.3.1479.peg | -
ILETA: Isoleucine Transaminase | 2-Oxoglutarate + L-isoleucine <=> 3-methyl-2-oxopentanoate + L-glutamate | cytosol | 2.6.1.42 | 866777.3.913_18.peg | -
OIVD3: 2-oxoisovalerate dehydrogenase (acylating; 3-methyl-2-oxopentanoate) | 3-methyl-2-oxopentanoate + CoA + NAD+ => 2-methylbutanoyl-CoA(4-) + CO2 + NADH | cytosol | 1.2.1.25 | - | -
LEUTA: Leucine Transaminase | 2-Oxoglutarate + L-leucine <=> 4-methyl-2-oxopentanoate + L-glutamate | cytosol | 2.6.1.42, 2.6.1.6, 2.6.1.67 | 866777.3.913_18.peg | -
OIVD1r: 2-oxoisovalerate dehydrogenase (acylating; 4-methyl-2-oxopentaoate) | 4-methyl-2-oxopentanoate + CoA + NAD+ <=> CO2 + Isovaleryl-CoA + NADH | cytosol | 1.2.1.25 | - | -
IPMD2: (2R,3S)-3-methylmalate:NAD+ oxidoreductase | D-erythro-3-Methylmalate + NAD+ => 2-Oxobutanoate + CO2 + NADH | cytosol | - | 866777.3.1392.peg | -
ACHBPL: (S)-2-Aceto-2-hydroxybutanoate pyruvate-lyase (carboxylating) | 2-Oxobutanoate + Hydroxy ethyl Thiamin diphosphate <=> (S)-2-Aceto-2-hydroxybutanoate + Thiamine diphosphate | cytosol | 2.2.1.6 | 866777.3.390_7.peg or 866777.3.391_6.peg | -
2AHBUTI: (S)-2-Aceto-2-hydroxybutanoate isomerase | (S)-2-Aceto-2-hydroxybutanoate <=> (R)-3-Hydroxy-3-methyl-2-oxopentanoate | cytosol | 1.1.1.86, 5.4.99.3 | (HMPREF9228_RS00515 or HMPREF9228_RS00510 or WP_003827968.1 or WP_003832411.1) or (WP_003832411.1 or HMPREF9228_RS00510 or WP_003827968.1 or HMPREF9228_RS00515) | -
23DHMPO: (R)-2,3-Dihydroxy-3-methylpentanoate:NADP+ oxidoreductase | (R)-2,3-Dihydroxy-3-methylpentanoate + NADP+ <=> (R)-3-Hydroxy-3-methyl-2-oxopentanoate + H+ + NADPH | cytosol | 1.1.1.86 | (WP_003832411.1 or WP_003827968.1 or HMPREF9228_RS00510 or HMPREF9228_RS00515) or (HMPREF9228_RS00515 or WP_003827968.1 or HMPREF9228_RS00510 or WP_003832411.1) | -
KARA2: ketol-acid reductoisomerase (2-Acetolactate) | (S)-2-Aceto-2-hydroxybutanoate + H+ + NADPH <=> (R)-2,3-Dihydroxy-3-methylpentanoate + NADP+ | cytosol | 1.1.1.86 | 866777.3.101.peg or 866777.3.103.peg | -
DHAD2: Dihydroxy-acid dehydratase (2,3-dihydroxy-3-methylpentanoate) | (R)-2,3-Dihydroxy-3-methylpentanoate => 3-methyl-2-oxopentanoate + H2O | cytosol | 4.2.1.9 | 866777.3.460.peg | -
ACLS_a: pyruvatethiamin diphosphate acetaldehydetransferase | H+ + Pyruvate + Thiamine diphosphate => CO2 + Hydroxy ethyl Thiamin diphosphate | cytosol | 2.2.1.6 | (WP_003831879.1 or HMPREF9228_RS01950) and (WP_003831880.1 or HMPREF9228_RS01945) | -
ACLS_b: 2-Acetolactate pyruvate-lyase (carboxylating) | (S)-2-Acetolactate + Thiamine diphosphate <=> Hydroxy ethyl Thiamin diphosphate + Pyruvate | cytosol | 2.2.1.6 | 866777.3.390_7.peg or 866777.3.391_6.peg | -
IPMDr: 3-isopropylmalate dehydrogenase (EC 1.1.1.85) | 3-Carboxy-2-hydroxy-4-methylpentanoate + NAD+ <=> 3-Carboxy-4-methyl-2-oxopentanoate + H+ + NADH | cytosol | 1.1.1.85 | 866777.3.1392.peg | -
OMCDC: 2-Oxo-4-methyl-3-carboxypentanoate decarboxylation | 3-Carboxy-4-methyl-2-oxopentanoate + H+ => 4-methyl-2-oxopentanoate + CO2 | cytosol | 1.1.1.85 | - | -
IPPMIa: 3-isopropylmalate dehydratase | 3-Carboxy-2-hydroxy-4-methylpentanoate <=> 2-Isopropylmaleate + H2O | cytosol | 4.2.1.33 | 866777.3.1804_16.peg or 866777.3.1805_15.peg | -
IPPMIb: 2-isopropylmalate hydratase | 2-Isopropylmaleate + H2O <=> 3-Carboxy-3-hydroxy-4-methylpentanoate | cytosol | 4.2.1.33 | 866777.3.1804_16.peg or 866777.3.1805_15.peg | -
KARA1: ketol-acid reductoisomerase (2,3-dihydroxy-3-methylbutanoate) | (R)-2,3-Dihydroxy-3-methylbutanoate + NADP+ <=> (S)-2-Acetolactate + H+ + NADPH | cytosol | 1.1.1.86 | 866777.3.101.peg or 866777.3.103.peg | -
ALACI: (S)-2-Acetolactate isomerase | (S)-2-Acetolactate <=> 2-Oxo-3-hydroxyisovalerate | cytosol | 5.4.99.3, 1.1.1.86 | 866777.3.101.peg or 866777.3.103.peg | -
KARA3: ketol-acid reductoisomerase (2,3-dihydroxy-3-methylbutanoate) | (R)-2,3-Dihydroxy-3-methylbutanoate + NADP+ <=> 2-Oxo-3-hydroxyisovalerate + H+ + NADPH | cytosol | 1.1.1.86 | 866777.3.101.peg or 866777.3.103.peg | -